# Homologous recombination - Serratia odorifera
KEGG pathway sof03440
Organism: Serratia odorifera (Prokaryotes > Bacteria > Enterobacteria > Serratia)
Projected from a reference pathway through KEGG orthologs, so not all of it need apply to this organism.
Class: Genetic Information Processing > Replication and repair

Genes:
- recJ_2 (NCTC11214_02729): Single-stranded-DNA-specific exonuclease recJ [K07462; EC 3.1.-.-]
- ssb_1 (NCTC11214_02230): Helix-destabilizing protein [K03111]
- ssb_2 (NCTC11214_05164): Helix-destabilizing protein [K03111]
- recF_1 (NCTC11214_01758): DNA replication and repair protein recF [K03629]
- recO (NCTC11214_02997): Recombination protein O [K03584]
- recR (NCTC11214_00353): Recombination protein RecR [K06187]
- recA (NCTC11214_00660): Recombinase A [K03553]
- polA (NCTC11214_01686): DNA polymerase I [K02335; EC 2.7.7.7]
- ruvA_1 (NCTC11214_04088): Holliday junction ATP-dependent DNA helicase RuvA [K03550]
- ruvA_2 (NCTC11214_04089): Holliday junction ATP-dependent DNA helicase RuvA [K03550]
- ruvB (NCTC11214_04090): Holliday junction ATP-dependent DNA helicase RuvB [K03551; EC 5.6.2.4]
- ruvC (NCTC11214_04087): Crossover junction endodeoxyribonuclease RuvC [K01159; EC 3.1.21.10]
- recG_1 (NCTC11214_01650): ATP-dependent DNA helicase recG [K03655; EC 5.6.2.4]
- recB_1 (NCTC11214_02819): Exodeoxyribonuclease V beta chain [K03582; EC 3.1.11.5]
- recC_2 (NCTC11214_02813): Exodeoxyribonuclease V gamma chain [K03583; EC 3.1.11.5]
- recD (NCTC11214_02821): Exodeoxyribonuclease V alpha chain [K03581; EC 3.1.11.5]
- dnaE_1 (NCTC11214_02868): DNA polymerase III subunit alpha [K02337; EC 2.7.7.7]
- dnaE_2 (NCTC11214_02869): DNA polymerase III subunit alpha [K02337; EC 2.7.7.7]
- dnaN (NCTC11214_01757): DNA polymerase III subunit beta [K02338; EC 2.7.7.7]
- holA (NCTC11214_05728): DNA polymerase III subunit delta [K02340; EC 2.7.7.7]
- holB (NCTC11214_04910): DNA polymerase III subunit delta' [K02341; EC 2.7.7.7]
- dnaQ (NCTC11214_00588): DNA polymerase III subunit epsilon [K02342; EC 2.7.7.7]
- holE (NCTC11214_03990): DNA polymerase III subunit theta [K02345; EC 2.7.7.7]
- holC (NCTC11214_01046): DNA polymerase III subunit chi [K02339; EC 2.7.7.7]
- holD (NCTC11214_00902): DNA polymerase III subunit psi [K02344; EC 2.7.7.7]
- priA_2 (NCTC11214_01527): Primosomal protein N' [K04066; EC 5.6.2.4]
- priB (NCTC11214_01157): Primosomal replication protein n [K02686]
- priC (NCTC11214_00362): Primosomal replication protein N'' [K04067]
